Amino acid metabolism > degradation > aromatic amino acid > tyrosine > homogentisate dioxygenase
Panicum hallii, MapMan bin assignment (PLAZA 5.0)

Identifier: 4.2.8.4.2
Parent bin: Amino acid metabolism > degradation > aromatic amino acid > tyrosine

Genes assigned to this bin (1):
- Pahal.4G359000
